Pathway: Thiamine metabolism - Acanthaster planci (crown-of-thorns starfish)
KEGG pathway aplc00730
Organism: Acanthaster planci (crown-of-thorns starfish) (Eukaryotes > Animals > other Deuterostomes > Echinoderms)
Derived from the reference map by orthology, which does not show that the pathway is active here.
Class: Metabolism > Metabolism of cofactors and vitamins

## Reactions
  Thiamin monophosphate => Thiamine. Thiamin monophosphate + H2O <=> Thiamine + Orthophosphate (R02135, EC 3.1.3.1, 3.1.3.2). Catalysed by alkaline phosphatase: 110974796, 110974854, 110974855, 110976336, 110986545, 110986546, 110986547, 110986548, 110986559, 110986570, 110986585; low molecular weight phosphotyrosine protein phosphatase: 110977257, 110982997.
  Thiamine => Thiamin diphosphate. ATP + Thiamine <=> AMP + Thiamin diphosphate (R00619, EC 2.7.6.2). Catalysed by thiamine pyrophosphokinase: 110978055.
  Thiamin diphosphate => Thiamin monophosphate. Thiamin diphosphate + H2O <=> Thiamin monophosphate + Orthophosphate (R00615, EC 3.6.1.15). Catalysed by nucleoside-triphosphatase: ntpcr (110983206).
  Thiamin triphosphate => Thiamin diphosphate. Thiamin triphosphate + H2O <=> Thiamin diphosphate + Orthophosphate (R00618, EC 3.6.1.28). Catalysed by thiamine-triphosphatase: 110979990.
  Thiamin diphosphate => Thiamin triphosphate. Thiamin diphosphate + ADP <=> Thiamin triphosphate + AMP (R11319, EC 2.7.4.3). Catalysed by adenylate kinase: ak7 (110975235), 110987384, ak8 (110987535).
  [Enzyme]-cysteine + L-Cysteine => [Enzyme]-S-sulfanylcysteine. [Enzyme]-cysteine + L-Cysteine <=> [Enzyme]-S-sulfanylcysteine + L-Alanine (R07460, EC 2.8.1.7). Catalysed by cysteine desulfurase: nfs1 (110987834).
